DUMP biosynthesis in Mycobacterium asiaticum

Class: Pyrimidine metabolism. Proteins placed by automatic annotation (unreviewed entries).

Sub-pathway: dUMP from dCTP
Step 1 of 1: dCTP deaminase (dUMP-forming) (EC 3.5.4.30). Genes: dcd (A5636_03305, A0A1A3N3Y4)
  dCTP + 2 H2O = dUMP + NH4(+) + diphosphate [RHEA:19205]

Sub-pathway: dUMP from dCTP (dUTP route)
Step 2 of 2: dUTP diphosphatase (EC 3.6.1.23). Genes: dut (A5636_03890, A0A1A3N276)
  dUTP + H2O = dUMP + diphosphate + H(+) [RHEA:10248]
